One subsystem of AGORA2 Desulfovibrio legallii KHC7, a genome-scale metabolic model of Desulfovibrio legallii KHC7, version 2.01: 8 reactions and 6 genes.

- Sedoheptulose 1,7-bisphosphate <-> Dihydroxyacetone phosphate + D-Erythrose 4-phosphate in the cytosol. Sedoheptulose 1,7-bisphosphate D-glyceraldehyde-3-phosphate-lyase (EC 4.1.2.13), encoded by BLS55_RS10430.
- Glyceraldehyde 3-phosphate + Sedoheptulose 7-phosphate <-> D-Erythrose 4-phosphate + D-Fructose 6-phosphate in the cytosol. Transaldolase (EC 2.2.1.2), no gene assigned.
- D-Erythrose 4-phosphate + D-xylulose 5-phosphate(2-) <-> D-Fructose 6-phosphate + Glyceraldehyde 3-phosphate in the cytosol. Transketolase (EC 2.2.1.1), encoded by BLS55_RS06595.
- alpha-D-Ribose 5-phosphate + D-xylulose 5-phosphate(2-) <-> Glyceraldehyde 3-phosphate + Sedoheptulose 7-phosphate in the cytosol. Transketolase (EC 2.2.1.1), encoded by BLS55_RS06595.
- 6-phospho-D-glucono-1,5-lactone + H2O -> 6-Phospho-D-gluconate + H+ in the cytosol. 6-Phosphogluconolactonase (EC 3.1.1.31), encoded by BLS55_RS00530.
- ATP + alpha-D-Ribose 5-phosphate <-> AMP + H+ + 5-Phospho-alpha-D-ribose 1-diphosphate in the cytosol. Phosphoribosylpyrophosphate Synthetase (EC 2.7.6.1), encoded by BLS55_RS07090.
- alpha-D-Ribose 5-phosphate <-> D-ribulose 5-phosphate(2-) in the cytosol. Ribose-5-Phosphate Isomerase (EC 5.3.1.6), encoded by BLS55_RS07120.
- D-ribulose 5-phosphate(2-) <-> D-xylulose 5-phosphate(2-) in the cytosol. Ribulose 5-Phosphate 3-Epimerase (EC 5.1.3.1), encoded by BLS55_RS06590.

Genes: BLS55_RS10430, BLS55_RS00530, BLS55_RS07090, BLS55_RS06590, BLS55_RS07120, BLS55_RS06595

Subsystem: Pentose phosphate pathway